Pyruvate metabolism in Nocardioides alpinus CGMCC 1 10697
Subsystem of EMBL GEMs Nocardioides alpinus CGMCC 1 10697, a genome-scale metabolic model of Nocardioides alpinus CGMCC 1 10697. It holds 8 reactions and 10 genes.
The model file names no subsystems; reactions are grouped by the subsystem or pathway that their identifiers have in BiGG, VMH, KEGG or MetaCyc, so a group may be only a fragment of its pathway.

reaction | equation | compartment | EC | gene rule | PMID
ACKr: Acetate kinase | Acetate + ATP <-> Acetyl phosphate + ADP | cytosol | 2.7.2.15 | WP_091200806.1 | -
PTAr: Phosphotransacetylase | Acetyl-CoA + Phosphate <-> Acetyl phosphate + CoA | cytosol | 2.3.1.8 | WP_091193157.1 or WP_091200808.1 | -
ACS: Acetyl-CoA synthetase | Acetate + ATP + CoA -> Acetyl-CoA + AMP + Diphosphate | cytosol | 6.2.1.1 | WP_091197746.1 or WP_091198960.1 | -
LALDO: D-Lactaldehyde NAD+ oxidoreductase (glutathione-formylating) | Reduced glutathione + D-Lactaldehyde + NAD+ <-> H+ + (R)-S-Lactoylglutathione + NADH | cytosol | - | WP_091200906.1 | -
L_LACD: L LACD | L-Lactate + 2 Ferricytochrome c -> Pyruvate + 2 Ferrocytochrome c C42H53FeN8O6S2 | cytosol | - | WP_091200898.1 | -
OAADC: Oxaloacetate decarboxylase | H+ + Oxaloacetate -> CO2 + Pyruvate | cytosol | 4.1.1.3 | WP_091197646.1 | -
ALCD2ir: Alcohol dehydrogenase  reverse rxn  acetaldehyde   ethanol | Acetaldehyde + H+ + NADH -> Ethanol + NAD+ | cytosol | 1.1.1.71 | WP_091196784.1 or WP_091198517.1 | -
ALCD2x: Alcohol dehydrogenase (ethanol) | Ethanol + NAD+ <-> Acetaldehyde + H+ + NADH | cytosol | 1.1.1.71 | WP_091196784.1 or WP_091198517.1 or WP_091200906.1 | -